D-alanine biosynthesis in Streptomyces vinaceus

Class: Amino-acid biosynthesis. Proteins placed by automatic annotation (unreviewed entries).

Sub-pathway: D-alanine from L-alanine
Step 1 of 1: alanine racemase (EC 5.1.1.1). Genes: CP980_13660 (A0A5J6J798)
  L-alanine = D-alanine [RHEA:20249]
